Organism: Brevibacillus laterosporus. Proteins placed by automatic annotation (unreviewed entries).

Member: beta-ketoacyl-[acyl-carrier-protein] synthase III (EC 2.3.1.180). Genes: fabH (EEL30_26610, A0A518VEW6)
  malonyl-[ACP] + acetyl-CoA + H(+) = 3-oxobutanoyl-[ACP] + CO2 + CoA [RHEA:12080]
Member: beta-ketoacyl-[acyl-carrier-protein] synthase III (EC 2.3.1.180); branched-chain beta-ketoacyl-[acyl-carrier-protein] synthase (EC 2.3.1.300). Genes: fabH (EEL30_23745, A0A502HQM6)
  malonyl-[ACP] + acetyl-CoA + H(+) = 3-oxobutanoyl-[ACP] + CO2 + CoA [RHEA:12080]
  2-methylpropanoyl-CoA + malonyl-[ACP] + H(+) = 4-methyl-3-oxopentanoyl-[ACP] + CO2 + CoA [RHEA:42268]
  3-methylbutanoyl-CoA + malonyl-[ACP] + H(+) = 5-methyl-3-oxohexanoyl-[ACP] + CO2 + CoA [RHEA:42272]
  (2S)-2-methylbutanoyl-CoA + malonyl-[ACP] + H(+) = (4S)-4-methyl-3-oxohexanoyl-[ACP] + CO2 + CoA [RHEA:42276]
Member: 3-oxoacyl-[acyl-carrier-protein] reductase (EC 1.1.1.100). Genes: fabG (EEL30_23735, A0A502HQR8)
  a (3R)-hydroxyacyl-[ACP] + NADP(+) = a 3-oxoacyl-[ACP] + NADPH + H(+) [RHEA:17397]
Member: beta-ketoacyl-[acyl-carrier-protein] synthase I (EC 2.3.1.41); beta-ketoacyl-[acyl-carrier-protein] synthase II (EC 2.3.1.179). Genes: fabF (EEL30_23725, A0A502HN80), fabF (EEL30_05710, A0A502ID68)
  a fatty acyl-[ACP] + malonyl-[ACP] + H(+) = a 3-oxoacyl-[ACP] + holo-[ACP] + CO2 [RHEA:22836]
  (9Z)-hexadecenoyl-[ACP] + malonyl-[ACP] + H(+) = 3-oxo-(11Z)-octadecenoyl-[ACP] + holo-[ACP] + CO2 [RHEA:55040]
Other members. Genes: acpP (EEL30_23730, A0A502HRW2), accB (EEL30_15370, A0A502HSV3)

Pathway: fatty acid biosynthesis (lipid metabolism) in Brevibacillus laterosporus.
